Pathway: Sulfur metabolism - Brucella intermedia
KEGG pathway oin00920
Organism: Brucella intermedia (Prokaryotes > Bacteria > Alphaproteobacteria > Brucella)
Projected from a reference pathway through KEGG orthologs, so not all of it need apply to this organism.
Class: Metabolism > Energy metabolism

[Cysteine biosynthesis, serine => cysteine (module M00021, complete in this genome)]
Step 1: L-Serine => O-Acetyl-L-serine. L-Serine + Acetyl-CoA <=> O-Acetyl-L-serine + CoA (R00586, EC 2.3.1.30). Catalysed by serine O-acetyltransferase: cysE (IAR37_10175).
Step 2: O-Acetyl-L-serine + Hydrogen sulfide => L-Cysteine. O-Acetyl-L-serine + Hydrogen sulfide <=> L-Cysteine + Acetate (R00897, EC 2.5.1.47). Catalysed by cysteine synthase: IAR37_22155.

[Assimilatory sulfate reduction, sulfate => H2S (module M00176, partly present)]
Step 1: Sulfate <=> Adenylyl sulfate. ATP + Sulfate <=> Diphosphate + Adenylyl sulfate (R00529, EC 2.7.7.4). Catalysed by bifunctional enzyme CysN/CysC: cysN (IAR37_03695); sulfate adenylyltransferase subunit 2: cysD (IAR37_03690).
Step 2: Adenylyl sulfate => 3'-Phosphoadenylyl sulfate. ATP + Adenylyl sulfate <=> ADP + 3'-Phosphoadenylyl sulfate (R00509, EC 2.7.1.25). Catalysed by bifunctional enzyme CysN/CysC: cysN.
Step 3: 3'-Phosphoadenylyl sulfate => Sulfite. Thioredoxin + 3'-Phosphoadenylyl sulfate <=> Thioredoxin disulfide + Sulfite + Adenosine 3',5'-bisphosphate (R02021, EC 1.8.4.8). Catalysed by phosphoadenosine phosphosulfate reductase: IAR37_03640.
Step 4: Sulfite <=> Hydrogen sulfide. Hydrogen sulfide + 3 NADP+ + 3 H2O <=> Sulfite + 3 NADPH + 3 H+ (R00858, EC 1.8.1.2). Catalysed by sulfite reductase (NADPH) hemoprotein beta-component: IAR37_03635.

[Further reactions]
  3-(Methylthio)propanoyl-CoA => 3-(Methylthio)acryloyl-CoA. 3-(Methylthio)propanoyl-CoA + Acceptor <=> 3-(Methylthio)acryloyl-CoA + Reduced acceptor (R11130, EC 1.3.99.41). Catalysed by 3-(methylsulfanyl)propanoyl-CoA dehydrogenase: IAR37_05320, IAR37_15985.
  Thiosulfate => Tetrathionate. 2 Thiosulfate + 2 Ferricytochrome c <=> Tetrathionate + 2 Ferrocytochrome c (R00029, EC 1.8.2.2). Catalysed by thiosulfate dehydrogenase: IAR37_05790, IAR37_19930.
  3'-Phosphoadenylyl sulfate => Adenylyl sulfate. 3'-Phosphoadenylyl sulfate + H2O <=> Adenylyl sulfate + Orthophosphate (R00508, EC 3.1.3.7). Catalysed by 3'(2'), 5'-bisphosphate nucleotidase: cysQ (IAR37_03700).
  O-Succinyl-L-homoserine + Hydrogen sulfide => Succinate + L-Homocysteine. O-Succinyl-L-homoserine + Hydrogen sulfide <=> L-Homocysteine + Succinate (R01288, EC 2.5.1.-). Catalysed by O-succinylhomoserine sulfhydrylase: IAR37_04670.
  Thiosulfate => Sulfite. Thiosulfate + Cyanide ion <=> Sulfite + Thiocyanate (R01931, EC 2.8.1.1). Catalysed by thiosulfate/3-mercaptopyruvate sulfurtransferase: sseA (IAR37_09105).
  L-Homoserine => O-Succinyl-L-homoserine. Succinyl-CoA + L-Homoserine <=> CoA + O-Succinyl-L-homoserine (R01777, EC 2.3.1.46). Catalysed by homoserine O-succinyltransferase/O-acetyltransferase: IAR37_18800.
  Alkanesulfonate => Sulfite. Alkanesulfonate + Reduced FMN + Oxygen <=> Aldehyde + FMN + Sulfite + H2O (R07210, EC 1.14.14.5). Catalysed by FMN reductase: msuE (IAR37_22350); alkanesulfonate monooxygenase: IAR37_22375.
  Methanesulfonic acid => Sulfite. Methanesulfonic acid + Reduced FMN + Oxygen <=> FMN + Sulfite + H2O + Formaldehyde (R10206, EC 1.14.14.34, 1.14.14.5). Catalysed by FMN reductase: msuE; alkanesulfonate monooxygenase: IAR37_22375.

[Other genes on the map]
  IAR37_10550: sulfate ABC transporter substrate-binding protein [K02048]
  IAR37_03290: sulfate ABC transporter substrate-binding protein [K23163]
  cysT (IAR37_03295): sulfate ABC transporter permease subunit CysT [K02046]
  cysT (IAR37_10545): sulfate ABC transporter permease subunit CysT [K02046]
  cysW (IAR37_03300): sulfate ABC transporter permease subunit CysW [K02047]
  cysW (IAR37_10540): sulfate ABC transporter permease subunit CysW [K02047]
  IAR37_03305: sulfate/molybdate ABC transporter ATP-binding protein [K02045; EC 7.3.2.3]
  tauA (IAR37_18715): taurine ABC transporter substrate-binding protein [K15551]
  IAR37_18725: ABC transporter permease subunit [K15552]
  IAR37_18720: ATP-binding cassette domain-containing protein [K10831; EC 7.6.2.7]
  IAR37_13550: ABC transporter substrate-binding protein [K15553]
  IAR37_18695: ABC transporter substrate-binding protein [K15553]
  IAR37_22180: ABC transporter substrate-binding protein [K15553]
  IAR37_13545: ABC transporter permease [K15554]
  IAR37_18685: ABC transporter permease [K15554]
  IAR37_22175: ABC transporter permease subunit [K15554]
  IAR37_13540: ABC transporter ATP-binding protein [K15555; EC 7.6.2.14]
  IAR37_18690: ABC transporter ATP-binding protein [K15555; EC 7.6.2.14]
  IAR37_22170: ABC transporter ATP-binding protein [K15555; EC 7.6.2.14]
  cysK (IAR37_01130): cysteine synthase
  IAR37_09115: cysteine synthase

[Modules complete in this genome]
  Cysteine biosynthesis, serine => cysteine (M00021)
